Pathway: Glyoxylate and dicarboxylate metabolism - Alloalcanivorax venustensis
KEGG pathway avj00630
Organism: Alloalcanivorax venustensis (Prokaryotes > Bacteria > other Gammaproteobacteria > Alloalcanivorax)
The steps and any description are KEGG's general ones. This genome's genes are matched to them by orthology.
Only part of this genome's gene assignments is listed here.
Class: Metabolism > Carbohydrate metabolism

## Glyoxylate cycle (module M00012, complete in this genome)
(1) Acetyl-CoA + Oxaloacetate <=> Citrate. Citrate + CoA <=> Acetyl-CoA + H2O + Oxaloacetate (R00351, EC 2.3.3.5). Catalysed by 2-methylcitrate synthase: prpC (ACMG4O_11215).
(2) Citrate <=> cis-Aconitate. Citrate <=> cis-Aconitate + H2O (R01325, EC 4.2.1.3). Catalysed by aconitate hydratase 2 / 2-methylisocitrate dehydratase: acnB (ACMG4O_10600).
(3) cis-Aconitate <=> Isocitrate. Isocitrate <=> cis-Aconitate + H2O (R01900, EC 4.2.1.3). Catalysed by aconitate hydratase 2 / 2-methylisocitrate dehydratase: acnB.
(4) Isocitrate => Glyoxylate. Reaction R00479.
(5) Acetyl-CoA + Glyoxylate => (S)-Malate. Reaction R00472 or R00473 then R10612.
(6) (S)-Malate <=> Oxaloacetate. Reaction R00342.

## Further reactions
- Glycine => Ammonia. Glycine + Tetrahydrofolate + NAD+ <=> 5,10-Methylenetetrahydrofolate + Ammonia + CO2 + NADH + H+ (R01221, EC 1.4.1.27). Catalysed by dihydrolipoyl dehydrogenase: lpdA (ACMG4O_10265); glycine cleavage system T protein (aminomethyltransferase): gcvT (ACMG4O_01955).
- L-Glutamate => L-Glutamine. ATP + L-Glutamate + Ammonia <=> ADP + Orthophosphate + L-Glutamine (R00253, EC 6.3.1.2). Catalysed by glutamine synthetase: glnA (ACMG4O_00675).
- Acetate => Acetyl-CoA. ATP + Acetate + CoA <=> AMP + Diphosphate + Acetyl-CoA (R00235, EC 6.2.1.1). Catalysed by acetyl-CoA synthetase: acs (ACMG4O_00195).
- N-Formylderivatives => Formate. Formamide + H2O <=> Formate + Ammonia (R00524, EC 3.5.1.49). Catalysed by formamidase: fmdA (ACMG4O_06290).
- N-Formylderivatives => Formate. 10-Formyltetrahydrofolate + H2O <=> Formate + Tetrahydrofolate (R00944, EC 3.5.1.10). Catalysed by formyltetrahydrofolate deformylase: purU (ACMG4O_12310).

## Modules complete in this genome
- Glyoxylate cycle (M00012)
